# O-Antigen nucleotide sugar biosynthesis - Candidatus Nitronauta litoralis
KEGG pathway nli00541
Organism: Candidatus Nitronauta litoralis (Prokaryotes > Bacteria > Nitrospinota > Nitronauta)
Genes are placed on KEGG's reference pathway by orthology. The organism may not use every step.
Only part of this genome's gene assignments is listed here.
Class: Metabolism > Glycan biosynthesis and metabolism

[dTDP-L-Rha biosynthesis, Glc-1P => dTDP-L-Rha (module M00793, complete in this genome)]
1) D-Glucose 1-phosphate => dTDP-glucose. dTTP + D-Glucose 1-phosphate <=> Diphosphate + dTDP-glucose (R02328, EC 2.7.7.24). Catalysed by glucose-1-phosphate thymidylyltransferase: rfbA (G3M70_09965); UDP-N-acetylglucosamine diphosphorylase / glucose-1-phosphate thymidylyltransferase / UDP-N-acetylgalactosamine diphosphorylase / glucosamine-1-phosphate N-acetyltransferase / galactosamine-1-phosphate N-acetyltransferase: G3M70_00770.
2) dTDP-glucose => dTDP-4-oxo-6-deoxy-D-glucose. dTDP-glucose <=> dTDP-4-oxo-6-deoxy-D-glucose + H2O (R06513, EC 4.2.1.46). Catalysed by dTDP-glucose 4,6-dehydratase: G3M70_06365, rfbB (G3M70_09970), G3M70_11040.
3) dTDP-4-oxo-6-deoxy-D-glucose <=> dTDP-4-dehydro-beta-L-rhamnose (R06514, EC 5.1.3.13). Catalysed by dTDP-4-dehydrorhamnose 3,5-epimerase: rfbC (G3M70_09755).
4) dTDP-4-dehydro-beta-L-rhamnose => dTDP-L-rhamnose. dTDP-L-rhamnose + NADP+ <=> dTDP-4-dehydro-beta-L-rhamnose + NADPH + H+ (R02777, EC 1.1.1.133). Catalysed by dTDP-4-dehydrorhamnose reductase: rfbD (G3M70_09940).

[CMP-Leg5Ac7Ac biosynthesis, UDP-BacNAc4NAc => CMP-Leg5Ac7Ac (module M01011, complete in this genome)]
1) UDP-N,N'-diacetylbacillosamine => 2,4-Diacetamido-2,4,6-trideoxy-D-mannopyranose. UDP-N,N'-diacetylbacillosamine + H2O <=> UDP + 2,4-Diacetamido-2,4,6-trideoxy-D-mannopyranose (R10187, EC 3.2.1.184). Catalysed by GDP/UDP-N,N'-diacetylbacillosamine 2-epimerase (hydrolysing): neuC (G3M70_01900).
2) 2,4-Diacetamido-2,4,6-trideoxy-D-mannopyranose => N,N'-Diacetyllegionaminate. 2,4-Diacetamido-2,4,6-trideoxy-D-mannopyranose + Phosphoenolpyruvate + H2O <=> N,N'-Diacetyllegionaminate + Orthophosphate (R10304, EC 2.5.1.101). Catalysed by N,N'-diacetyllegionaminate synthase: G3M70_03950, neuB (G3M70_11130).
3) N,N'-Diacetyllegionaminate => CMP-N,N'-diacetyllegionaminate. CTP + N,N'-Diacetyllegionaminate <=> CMP-N,N'-diacetyllegionaminate + Diphosphate (R10182, EC 2.7.7.82). Catalysed by CMP-N,N'-diacetyllegionaminic acid synthase: G3M70_11120.

[ADP-LDmanHep biosynthesis, sedoheptulose-7P => ADP-LDmanHep (module M00064, partly present)]
1) Sedoheptulose 7-phosphate <=> D-glycero-beta-D-manno-Heptose 7-phosphate (R05645, EC 5.3.1.28). Catalysed by D-sedoheptulose 7-phosphate isomerase: G3M70_09960.
2) D-glycero-beta-D-manno-Heptose 7-phosphate => D-glycero-beta-D-manno-Heptose 1,7-bisphosphate. ATP + D-glycero-beta-D-manno-Heptose 7-phosphate <=> ADP + D-glycero-beta-D-manno-Heptose 1,7-bisphosphate (R05646, EC 2.7.1.167). Catalysed by D-beta-D-heptose 7-phosphate kinase / D-beta-D-heptose 1-phosphate adenosyltransferase: rfaE1 (G3M70_11030).
3) D-glycero-beta-D-manno-Heptose 1,7-bisphosphate => D-glycero-beta-D-manno-Heptose 1-phosphate. Reaction R05647.
4) D-glycero-beta-D-manno-Heptose 1-phosphate => ADP-D-glycero-beta-D-manno-heptose. ATP + D-glycero-beta-D-manno-Heptose 1-phosphate <=> Diphosphate + ADP-D-glycero-beta-D-manno-heptose (R05644, EC 2.7.7.70). Catalysed by D-beta-D-heptose 7-phosphate kinase / D-beta-D-heptose 1-phosphate adenosyltransferase: rfaE1.
5) ADP-D-glycero-beta-D-manno-heptose <=> ADP-L-glycero-beta-D-manno-heptose (R05176, EC 5.1.3.20). Catalysed by ADP-L-glycero-D-manno-heptose 6-epimerase: rfaD (G3M70_11020).

[CDP-Abe biosynthesis, Glc-1P => CDP-Abe (module M01030, partly present)]
1) D-Glucose 1-phosphate <=> CDP-glucose. CTP + D-Glucose 1-phosphate <=> Diphosphate + CDP-glucose (R00956, EC 2.7.7.33). Catalysed by glucose-1-phosphate cytidylyltransferase: G3M70_06560.
2) CDP-glucose => CDP-4-dehydro-6-deoxy-D-glucose. CDP-glucose <=> CDP-4-dehydro-6-deoxy-D-glucose + H2O (R02426, EC 4.2.1.45). Catalysed by CDP-glucose 4,6-dehydratase: G3M70_06565.
3) CDP-4-dehydro-6-deoxy-D-glucose => CDP-4-dehydro-3,6-dideoxy-D-glucose. CDP-4-dehydro-3,6-dideoxy-D-glucose + NAD+ + H2O <=> CDP-4-dehydro-6-deoxy-D-glucose + NADH + H+ (R03391, EC 1.17.1.1). Catalysed by CDP-4-dehydro-6-deoxyglucose reductase, E3: G3M70_11695. Alternatively: CDP-4-dehydro-3,6-dideoxy-D-glucose + NADP+ + H2O <=> CDP-4-dehydro-6-deoxy-D-glucose + NADPH + H+ (R03392, EC 1.17.1.1). Catalysed by CDP-4-dehydro-6-deoxyglucose reductase, E3: G3M70_11695.
4) CDP-4-dehydro-3,6-dideoxy-D-glucose => CDP-abequose. Reaction R08711.

[CMP-KDO biosynthesis, ribulose-5P => CMP-KDO (module M00063, partly present)]
1) D-Ribulose 5-phosphate <=> D-Arabinose 5-phosphate. D-Arabinose 5-phosphate <=> D-Ribulose 5-phosphate (R01530, EC 5.3.1.13). Catalysed by arabinose-5-phosphate isomerase: G3M70_17565.
2) D-Arabinose 5-phosphate => 3-Deoxy-D-manno-octulosonate 8-phosphate. 3-Deoxy-D-manno-octulosonate 8-phosphate + Orthophosphate <=> Phosphoenolpyruvate + D-Arabinose 5-phosphate + H2O (R03254, EC 2.5.1.55). Catalysed by 2-dehydro-3-deoxyphosphooctonate aldolase (KDO 8-P synthase): kdsA (G3M70_01045).
3) 3-Deoxy-D-manno-octulosonate 8-phosphate => 3-Deoxy-D-manno-octulosonate. Reaction R03350.
4) 3-Deoxy-D-manno-octulosonate => CMP-3-deoxy-D-manno-octulosonate. CTP + 3-Deoxy-D-manno-octulosonate <=> Diphosphate + CMP-3-deoxy-D-manno-octulosonate (R03351, EC 2.7.7.38). Catalysed by 3-deoxy-manno-octulosonate cytidylyltransferase (CMP-KDO synthetase): kdsB (G3M70_16905).

[UDP-L-FucNAc biosynthesis, UDP-GlcNAc => UDP-L-FucNAc (module M00923, partly present)]
1) UDP-N-acetyl-alpha-D-glucosamine => UDP-2-acetamido-2,6-dideoxy-beta-L-arabino-hexos-4-ulose. UDP-N-acetyl-alpha-D-glucosamine <=> UDP-2-acetamido-2,6-dideoxy-beta-L-arabino-hexos-4-ulose + H2O (R09697, EC 4.2.1.115). Catalysed by UDP-N-acetylglucosamine 4,6-dehydratase: pseB (G3M70_09910), G3M70_09935, G3M70_16020.
2) UDP-2-acetamido-2,6-dideoxy-beta-L-arabino-hexos-4-ulose <=> UDP-2-acetamido-2,6-dideoxy-beta-L-lyxo-4-hexulose (R12553, EC 1.1.1.367). Catalysed by UDP-2-acetamido-2,6-beta-L-arabino-hexul-4-ose reductase: G3M70_09945.
3) UDP-2-acetamido-2,6-dideoxy-beta-L-lyxo-4-hexulose => UDP-2-acetamido-2,6-dideoxy-beta-L-talose. UDP-2-acetamido-2,6-dideoxy-beta-L-lyxo-4-hexulose + NADPH + H+ <=> UDP-2-acetamido-2,6-dideoxy-beta-L-talose + NADP+ (R12552, EC 1.1.1.367). Catalysed by UDP-2-acetamido-2,6-beta-L-arabino-hexul-4-ose reductase: G3M70_09945.
4) UDP-2-acetamido-2,6-dideoxy-beta-L-talose <=> UDP-N-acetyl-beta-L-fucosamine. Reaction R10676.

[GDP-DDmanHep biosynthesis, sedoheptulose-7P => GDP-DDmanHep (module M01028, partly present)]
1) Sedoheptulose 7-phosphate <=> D-glycero-alpha-D-manno-Heptose 7-phosphate (R09769, EC 5.3.1.28). Catalysed by D-sedoheptulose 7-phosphate isomerase: G3M70_09960.
2) D-glycero-alpha-D-manno-Heptose 7-phosphate => D-glycero-alpha-D-manno-Heptose 1,7-bisphosphate. D-glycero-alpha-D-manno-Heptose 7-phosphate + ATP <=> D-glycero-alpha-D-manno-Heptose 1,7-bisphosphate + ADP (R09770, EC 2.7.1.168). Catalysed by D-glycero-alpha-D-manno-heptose-7-phosphate kinase: G3M70_02430.
3) D-glycero-alpha-D-manno-Heptose 1,7-bisphosphate => D-glycero-alpha-D-manno-Heptose 1-phosphate. Reaction R09771.
4) D-glycero-alpha-D-manno-Heptose 1-phosphate => GDP-D-glycero-alpha-D-manno-heptose. Reaction R09772.

[Further reactions]
* UDP-glucose => UDP-glucuronate. UDP-glucose + H2O + 2 NAD+ <=> UDP-glucuronate + 2 NADH + 2 H+ (R00286, EC 1.1.1.22). Catalysed by UDPglucose 6-dehydrogenase: G3M70_15705.
* UDP-L-Ara4FN => Undecaprenyl phosphate alpha-L-Ara4FN. UDP-L-Ara4FN + di-trans,poly-cis-Undecaprenyl phosphate <=> Undecaprenyl phosphate alpha-L-Ara4FN + UDP (R07661, EC 2.4.2.53). Catalysed by undecaprenyl-phosphate 4-deoxy-4-formamido-L-arabinose transferase: G3M70_06385.
* UDP-2,4-bis(acetamido)-2,4,6-trideoxy-beta-L-altropyranose => 2,4-Bis(acetamido)-2,4,6-trideoxy-beta-L-altropyranose. UDP-2,4-bis(acetamido)-2,4,6-trideoxy-beta-L-altropyranose + H2O <=> 2,4-Bis(acetamido)-2,4,6-trideoxy-beta-L-altropyranose + UDP (R09834, EC 3.6.1.57). Catalysed by UDP-2,4-diacetamido-2,4,6-trideoxy-beta-L-altropyranose hydrolase: pseG (G3M70_09865).
* UDP-N-acetyl-alpha-D-glucosamine => UDP-N-acetyl-2-amino-2-deoxy-D-glucuronate. UDP-N-acetyl-alpha-D-glucosamine + 2 NAD+ + H2O <=> UDP-N-acetyl-2-amino-2-deoxy-D-glucuronate + 2 NADH + 2 H+ (R00421, EC 1.1.1.136). Catalysed by UDP-N-acetyl-D-glucosamine dehydrogenase: G3M70_09980.
* GDP-4-amino-4,6-dideoxy-alpha-D-mannose => GDP-4-acetamido-4,6-dideoxy-alpha-D-mannose. Acetyl-CoA + GDP-4-amino-4,6-dideoxy-alpha-D-mannose <=> CoA + GDP-4-acetamido-4,6-dideoxy-alpha-D-mannose (R10514, EC 2.3.1.227). Catalysed by GDP-perosamine N-acetyltransferase: G3M70_04895.
* D-Mannose 1-phosphate <=> GDP-mannose. GTP + D-Mannose 1-phosphate <=> Diphosphate + GDP-mannose (R00885, EC 2.7.7.13). Catalysed by mannose-1-phosphate guanylyltransferase: G3M70_01410; mannose-1-phosphate guanylyltransferase / mannose-6-phosphate isomerase: G3M70_09955.
* D-Glucose 1-phosphate <=> UDP-glucose. UTP + D-Glucose 1-phosphate <=> Diphosphate + UDP-glucose (R00289, EC 2.7.7.9). Catalysed by UTP--glucose-1-phosphate uridylyltransferase: G3M70_17375.
* N-Acetyl-alpha-D-glucosamine 1-phosphate => UDP-N-acetyl-alpha-D-glucosamine. UTP + N-Acetyl-alpha-D-glucosamine 1-phosphate <=> Diphosphate + UDP-N-acetyl-alpha-D-glucosamine (R00416, EC 2.7.7.23). Catalysed by bifunctional UDP-N-acetylglucosamine pyrophosphorylase / glucosamine-1-phosphate N-acetyltransferase: G3M70_00775, G3M70_06325; UDP-N-acetylglucosamine diphosphorylase / glucose-1-phosphate thymidylyltransferase / UDP-N-acetylgalactosamine diphosphorylase / glucosamine-1-phosphate N-acetyltransferase / galactosamine-1-phosphate N-acetyltransferase: G3M70_00770.

[Modules complete in this genome]
* dTDP-L-Rha biosynthesis, Glc-1P => dTDP-L-Rha (M00793)
* CMP-Leg5Ac7Ac biosynthesis, UDP-BacNAc4NAc => CMP-Leg5Ac7Ac (M01011)
